Organism: Ceratophyllum demersum
Source: MapMan bin assignment (PLAZA 5.0)

Genes assigned to this bin (1):
- CDE09G0042

MapMan bin: Photosynthesis > photophosphorylation > photosystem II > photosynthetic acclimation > acclimation factor activities > acclimation factor (APE)
Identifier: 1.1.1.5.5.2
Parent bin: Photosynthesis > photophosphorylation > photosystem II > photosynthetic acclimation > acclimation factor activities
